Pathway: O-Antigen nucleotide sugar biosynthesis - Ammodytes marinus (lesser sand-eel)
KEGG pathway ammm00541
Organism: Ammodytes marinus (lesser sand-eel)
The steps and any description are KEGG's general ones. This genome's genes are matched to them by orthology.
Only part of this genome's gene assignments is listed here.
Class: Metabolism > Glycan biosynthesis and metabolism

Reactions
UDP-glucose => UDP-glucuronate. UDP-glucose + H2O + 2 NAD+ <=> UDP-glucuronate + 2 NADH + 2 H+ (R00286, EC 1.1.1.22). Catalysed by UDPglucose 6-dehydrogenase: ugdh (307252438).
UDP-N-acetyl-alpha-D-glucosamine => N-Acetyl-D-mannosamine. UDP-N-acetyl-alpha-D-glucosamine + H2O <=> N-Acetyl-D-mannosamine + UDP (R00414, EC 3.2.1.183). Catalysed by bifunctional UDP-N-acetylglucosamine 2-epimerase / N-acetylmannosamine kinase: gne (307252382).
N-Acetyl-D-mannosamine => N-Acetyl-D-mannosamine 6-phosphate. ATP + N-Acetyl-D-mannosamine <=> ADP + N-Acetyl-D-mannosamine 6-phosphate (R02705, EC 2.7.1.60). Catalysed by bifunctional UDP-N-acetylglucosamine 2-epimerase / N-acetylmannosamine kinase: gne.
CMP-N-acetylneuraminate => CMP-N-glycoloylneuraminate. CMP-N-acetylneuraminate + 2 Ferrocytochrome b5 + Oxygen + 2 H+ <=> CMP-N-glycoloylneuraminate + 2 Ferricytochrome b5 + H2O (R01115, EC 1.14.18.2). Catalysed by CMP-N-acetylneuraminate monooxygenase: cmah (307268510).
GDP-mannose => GDP-4-dehydro-6-deoxy-D-mannose. GDP-mannose <=> GDP-4-dehydro-6-deoxy-D-mannose + H2O (R00888, EC 4.2.1.47). Catalysed by GDPmannose 4,6-dehydratase: gmds (307254207).
Ferrocytochrome b5 + N-Acetylneuraminate => Ferricytochrome b5 + N-Glycoloyl-neuraminate. N-Acetylneuraminate + 2 Ferrocytochrome b5 + Oxygen + 2 H+ <=> N-Glycoloyl-neuraminate + 2 Ferricytochrome b5 + H2O (R01803, EC 1.14.18.2). Catalysed by CMP-N-acetylneuraminate monooxygenase: cmah.
Ferricytochrome b5 => Ferrocytochrome b5. NADH + 2 Ferricytochrome b5 <=> NAD+ + 2 Ferrocytochrome b5 + H+ (R00100, EC 1.6.2.2). Catalysed by cytochrome-b5 reductase: cyb5r3 (307268616).
N-Acetyl-alpha-D-glucosamine 1-phosphate => UDP-N-acetyl-alpha-D-glucosamine. UTP + N-Acetyl-alpha-D-glucosamine 1-phosphate <=> Diphosphate + UDP-N-acetyl-alpha-D-glucosamine (R00416, EC 2.7.7.23). Catalysed by UDP-N-acetylglucosamine/UDP-N-acetylgalactosamine diphosphorylase: uap1 (307254772).
